One subsystem of 2763656.3 (emmamglass/ProbioticsAndWomensHealth), a genome-scale metabolic model of Guopingia tenuis: 12 reactions and 14 genes.
The model file names no subsystems; reactions are grouped by the subsystem or pathway that their identifiers have in BiGG, VMH, KEGG or MetaCyc, so a group may be only a fragment of its pathway.
The model names genes by KEGG entries, such as cmiu:B1H56_04160. These are probably homologs, not this organism's own genes.

1. Phosphoribosyladenosine Triphosphate:Pyrophosphate Phosphoribosyltransferase, EC 2.4.2.17
   ATP + PRPP → Phosphoribosyl-ATP + PPi + H+  (cytosol)
   Genes: cmiu:B1H56_04160 or cmiu:B1H56_04165

2. Phosphoribosyl-Atp Pyrophosphatase, EC 3.6.1.31
   H2O + Phosphoribosyl-ATP → Phosphoribosyl-AMP + PPi + 2 H+  (cytosol)
   Genes: cmiu:B1H56_04130

3. 1-(5-phospho-D-ribosyl)-AMP 1,6-hydrolase, EC 3.5.4.19
   H2O + Phosphoribosyl-AMP ⇌ phosphoribosylformiminoaicar-phosphate  (cytosol)
   Genes: cmiu:B1H56_04130

4. 1-(5-Phosphoribosyl)-5-[(5-Phosphoribosylamino)Methylideneamino]Imidazole-4-Carboxamide Ketol-Isomerase, EC 5.3.1.16
   phosphoribosylformiminoaicar-phosphate ⇌ phosphoribulosylformimino-AICAR-phosphate  (cytosol)
   Genes: cmiu:B1H56_04140

5. GLUTAMIDOTRANS-RXN, EC 2.4.2.-, 4.1.3.-, 4.3.2.10
   phosphoribulosylformimino-AICAR-phosphate + L-Glutamine → D-erythro-imidazol-glycerol-phosphate + AICAR + L-Glutamate + H+  (cytosol)
   Genes: cmiu:B1H56_04135 or cmiu:B1H56_04145

6. 5-Amino-2-oxopentanoate:2-oxoglutarate aminotransferase, EC 2.6.1.9
   imidazole acetol-phosphate + L-Glutamate ⇌ L-histidinol-phosphate + 2-Oxoglutarate  (cytosol)
   Genes: cmiu:B1H56_08455

7. HISTIDPHOS-RXN, EC 3.1.3.15
   H2O + L-histidinol-phosphate → Phosphate + L-Histidinol  (cytosol)
   Genes: cmiu:B1H56_10545 or dfg:B0537_03745

8. Histidinol dehydrogenase, EC 1.1.1.23
   L-Histidinol + NAD ⇌ NADH + H+ + L-Histidinal  (cytosol)
   Genes: cmiu:B1H56_04155

9. Histidinal dehydrogenase, EC 1.1.1.23
   L-Histidinal + H2O + NAD ⇌ L-Histidine + NADH + 2 H+  (cytosol)
   Genes: cmiu:B1H56_04155

10. D-erythro-1-(Imidazol-4-yl)glycerol 3-phosphate hydro-lyase, EC 4.2.1.19
   D-erythro-imidazol-glycerol-phosphate → H2O + imidazole acetol-phosphate  (cytosol)
   Genes: cth:Cthe_2884

11. Imidazole acetaldehyde:NAD+ oxidoreductase, EC 1.2.1.3
   Imidazole acetaldehyde + H2O + NAD ⇌ 4-Imidazoleacetate + NADH + 2 H+  (cytosol)
   Genes: dhd:Dhaf_2181

12. 4-imidazolone-5-propanoate amidohydrolase, EC 3.5.2.7
   4-Imidazolone-5-propanoate + H2O → N-Formimino-L-glutamate  (cytosol)
   Genes: jsv:CNX70_26175 or mip:AXH82_03840

Subsystem: Histidine metabolism